Organism: Geodermatophilus pulveris. Proteins placed by automatic annotation (unreviewed entries).

Sub-pathway: L-homoserine from L-aspartate
Step 1 of 3: aspartate kinase (EC 2.7.2.4). Genes: SAMN06893096_10665 (A0A239G7P3)
  L-aspartate + ATP = 4-phospho-L-aspartate + ADP [RHEA:23776]
Step 2 of 3: aspartate-semialdehyde dehydrogenase (EC 1.2.1.11). Genes: asd (SAMN06893096_10666, A0A239G816)
  L-aspartate 4-semialdehyde + phosphate + NADP(+) = 4-phospho-L-aspartate + NADPH + H(+) [RHEA:24284]
Step 3 of 3: homoserine dehydrogenase (EC 1.1.1.3). Genes: SAMN06893096_101513 (A0A239B8J6)
  L-homoserine + NAD(+) = L-aspartate 4-semialdehyde + NADH + H(+) [RHEA:15757]
  L-homoserine + NADP(+) = L-aspartate 4-semialdehyde + NADPH + H(+) [RHEA:15761]

Sub-pathway: L-methionine from L-homocysteine (MetH route)
Step 1 of 1: methionine synthase (EC 2.1.1.13). Genes: SAMN06893096_102133 (A0A239BZT9)
  (6S)-5-methyl-5,6,7,8-tetrahydrofolate + L-homocysteine = (6S)-5,6,7,8-tetrahydrofolate + L-methionine [RHEA:11172]

Sub-pathway: O-acetyl-L-homoserine from L-homoserine
Step 1 of 1: homoserine O-acetyltransferase (EC 2.3.1.31). Genes: metXA (SAMN06893096_10954, A0A239HUS3)
  L-homoserine + acetyl-CoA = O-acetyl-L-homoserine + CoA [RHEA:13701]

Pathway: L-methionine biosynthesis via de novo pathway (amino-acid biosynthesis) in Geodermatophilus pulveris.
